Cell cycle organisation > organellar DNA replication > genome stability maintenance > regulatory factor (MSH1)
Physcomitrium patens, MapMan bin assignment (PLAZA 5.0)

Identifier: 13.5.8.5
Parent bin: Cell cycle organisation > organellar DNA replication > genome stability maintenance

Genes assigned to this bin (2):
- LOC112276101 (DNA mismatch repair protein MSH1, mitochondrial)
- LOC112286149 (DNA mismatch repair protein MSH1, mitochondrial)
